Protoporphyrin-IX biosynthesis in Neisseria zalophi

Class: Porphyrin-containing compound metabolism. Proteins placed by automatic annotation (unreviewed entries).

Sub-pathway: 5-aminolevulinate from L-glutamyl-tRNA(Glu)
Step 1 of 2: glutamyl-tRNA reductase (EC 1.2.1.70). Genes: hemA (D0T92_08975, A0A5J6Q0W8)
  (S)-4-amino-5-oxopentanoate + tRNA(Glu) + NADP(+) = L-glutamyl-tRNA(Glu) + NADPH + H(+) [RHEA:12344]
Step 2 of 2: glutamate-1-semialdehyde 2,1-aminomutase (EC 5.4.3.8). Genes: hemL (D0T92_04560, A0A5J6PU39)
  (S)-4-amino-5-oxopentanoate = 5-aminolevulinate [RHEA:14265]

Sub-pathway: coproporphyrinogen-III from 5-aminolevulinate
Step 1 of 4: porphobilinogen synthase (EC 4.2.1.24). Genes: D0T92_05185 (A0A5J6PUF1)
  2 5-aminolevulinate = porphobilinogen + 2 H2O + H(+) [RHEA:24064]
Step 2 of 4: hydroxymethylbilane synthase (EC 2.5.1.61). Genes: hemC (D0T92_05400, A0A5J6Q1U1)
  4 porphobilinogen + H2O = hydroxymethylbilane + 4 NH4(+) [RHEA:13185]
Step 4 of 4: uroporphyrinogen decarboxylase (EC 4.1.1.37). Genes: hemE (D0T92_07785, A0A5J6Q0J1)
  uroporphyrinogen III + 4 H(+) = coproporphyrinogen III + 4 CO2 [RHEA:19865]

Sub-pathway: protoporphyrinogen-IX from coproporphyrinogen-III (AdoMet route)
Step 1 of 1: coproporphyrinogen dehydrogenase (EC 1.3.98.3). Genes: hemN (D0T92_00110, A0A5J6PWJ9)
  coproporphyrinogen III + 2 S-adenosyl-L-methionine = protoporphyrinogen IX + 2 5'-deoxyadenosine + 2 L-methionine + 2 CO2 [RHEA:15425]

Sub-pathway: protoporphyrinogen-IX from coproporphyrinogen-III (O2 route)
Step 1 of 1: coproporphyrinogen oxidase (EC 1.3.3.3). Genes: hemF (D0T92_07550, A0A5J6PVT9)
  coproporphyrinogen III + O2 + 2 H(+) = protoporphyrinogen IX + 2 CO2 + 2 H2O [RHEA:18257]

Sub-pathway: protoporphyrin-IX from protoporphyrinogen-IX
Step 1 of 1. Genes: D0T92_01205 (A0A5J6PWP2)
  protoporphyrinogen IX + 3 A = protoporphyrin IX + 3 AH2 [RHEA:62000]
